Pyridoxal 5'-phosphate salvage in Serpentinimonas raichei

Class: Cofactor metabolism. Proteins placed by automatic annotation (unreviewed entries).

Sub-pathway: pyridoxal 5'-phosphate from pyridoxine 5'-phosphate
Step 1 of 1: pyridoxal 5'-phosphate synthase (EC 1.4.3.5). Genes: pdxH (SRAA_1728, A0A060NJA0)
  pyridoxine 5'-phosphate + O2 = pyridoxal 5'-phosphate + H2O2 [RHEA:15149]
  pyridoxamine 5'-phosphate + O2 + H2O = pyridoxal 5'-phosphate + H2O2 + NH4(+) [RHEA:15817]
